Organism: Bacillus selenitireducens MLS10, genome GCF_000093085.1 (Bacilli); 5 of 9 orthologous groups of one pathway present.

- UbiA, 4-hydroxybenzoate polyprenyltransferase (COG0382; EC 2.5.1.39): BSEL_RS10880 (WP_013173060.1, 287 aa)
- UbiD, 3-polyprenyl-4-hydroxybenzoate decarboxylase catalytic subunit (COG0043; EC 4.1.1.98): BSEL_RS01945 (WP_013171336.1, 609 aa)
- UbiX, 3-polyprenyl-4-hydroxybenzoate decarboxylase partner subunit (COG0163; EC 2.5.1.129): BSEL_RS02150 (WP_013171372.1, 189 aa)
- AarF, Probable protein kinase of UbiI (COG0661): BSEL_RS12760 (WP_013173437.1, 547 aa), BSEL_RS14595 (WP_013173773.1, 557 aa)
- UbiG, 2-polyprenyl-6-hydroxyphenol methylase (COG2227; EC 2.1.1.222): BSEL_RS00960 (WP_013171149.1, 200 aa), BSEL_RS10410 (WP_013172965.1, 233 aa), BSEL_RS17665 (WP_013171464.1, 209 aa)
Not found in this genome: UbiC (COG3161), UbiH (COG0654), COQ7 (COG2941), COQ4 (COG5031)

Pathway or system: Ubiquinone biosynthesis.
